Starch and sucrose metabolism in Salmonella bongori N268 08
Subsystem of AGORA2 Salmonella bongori N268 08, a genome-scale metabolic model of Salmonella bongori N268 08, version 2.01. It holds 20 reactions and 14 genes.

1. Amylomaltase (maltotriose), EC 2.4.1.25
   Maltose + maltotriose -> D-glucose + Maltotetraose  (cytosol)
   Genes: A464_RS17320
   MetaNetX MNXR94163

2. beta-glucosidase (methyl-alpha-D-glucoside), EC 3.2.1.21
   H2O + alpha-Methyl-D-glucoside <-> D-glucose + methanol  (cytosol)
   Genes: A464_RS18530
   MetaNetX MNXR94312

3. beta-glucosidase, EC 3.2.1.21
   H2O + beta-Methylglucoside <-> D-glucose + methanol  (cytosol)
   Genes: A464_RS18530
   MetaNetX MNXR94313

4. Maltose phosphorylase, EC 2.4.1.8
   Maltose + phosphate <-> beta D-Glucose 1-phosphate + D-glucose  (cytosol)
   Genes: A464_RS08500 and A464_RS08500
   MetaNetX MNXR93724

5. alpha,alpha-Trehalose:orthophosphate beta-D-glucosyltransferase, EC 2.4.1.64
   phosphate + Trehalose <-> beta D-Glucose 1-phosphate + D-glucose  (cytosol)
   Genes: A464_RS08500 and A464_RS08500
   MetaNetX MNXR93767

6. Amylomaltase (maltotetraose), EC 2.4.1.25
   Maltose + Maltotetraose -> D-glucose + maltopentaose  (cytosol)
   Genes: A464_RS17320
   MetaNetX MNXR94164

7. Amylomaltase (maltopentaose), EC 2.4.1.25
   Maltose + maltopentaose -> D-glucose + Maltohexaose  (cytosol)
   Genes: A464_RS17320
   MetaNetX MNXR94165

8. Amylomaltase (maltohexaose), EC 2.4.1.25
   Maltose + Maltohexaose -> D-glucose + maltoheptaose  (cytosol)
   Genes: A464_RS17320
   MetaNetX MNXR94166

9. Maltodextrin phosphorylase (maltoheptaose), EC 2.4.1.1
   maltoheptaose + phosphate <-> D-Glucose 1-phosphate + Maltohexaose  (cytosol)
   Genes: A464_RS17325
   MetaNetX MNXR39736

10. Maltodextrin phosphorylase (maltopentaose), EC 2.4.1.1
   maltopentaose + phosphate <-> D-Glucose 1-phosphate + Maltotetraose  (cytosol)
   Genes: A464_RS17325
   MetaNetX MNXR83380

11. Maltodextrin phosphorylase (maltohexaose), EC 2.4.1.1
   Maltohexaose + phosphate <-> D-Glucose 1-phosphate + maltopentaose  (cytosol)
   Genes: A464_RS17325
   MetaNetX MNXR39735

12. 1,4-beta-D-Glucan glucohydrolase, EC 3.2.1.21
   cellobiose + H2O -> 2 D-glucose  (cytosol)
   Genes: A464_RS18530
   MetaNetX MNXR6106

13. glycogen synthase (ADPGlc), EC 2.4.1.21
   ADP alpha-D-glucoside(2-) -> ADP + Glycogen + H+  (cytosol)
   Genes: A464_RS17375
   MetaNetX MNXR80378

14. glycogen phosphorylase
   Glycogen + phosphate -> D-Glucose 1-phosphate  (cytosol)
   Genes: A464_RS17325 or A464_RS17370
   MetaNetX MNXR93939

15. Alpha-Glucosidase, EC 3.2.1.20
   H2O + Maltose -> 2 D-glucose  (cytosol)
   Genes: A464_RS03920 or A464_RS01750
   KEGG R00028; MetaNetX MNXR101350

16. maltose O-acetyltransferase, EC 2.3.1.79
   Acetyl-CoA + Maltose <-> Acetyl-maltose + CoA  (cytosol)
   Genes: A464_RS02050
   MetaNetX MNXR3392

17. trehalose-6-phosphate hydrolase, EC 3.2.1.93
   H2O + alpha,alpha-Trehalose 6-phosphate -> D-Glucose 6-phosphate + D-glucose  (cytosol)
   Genes: A464_RS21535
   MetaNetX MNXR93690

18. alpha,alpha-trehalose-phosphate synthase (UDP-forming), EC 2.4.1.15
   D-Glucose 6-phosphate + UDPglucose -> H+ + alpha,alpha-Trehalose 6-phosphate + UDP  (cytosol)
   Genes: A464_RS10030
   MetaNetX MNXR69996

19. trehalose-phosphatase, EC 3.1.3.12
   H2O + alpha,alpha-Trehalose 6-phosphate -> phosphate + Trehalose  (cytosol)
   Genes: A464_RS10035
   MetaNetX MNXR5121

20. Alpha, Alpha-Trehalase, EC 3.2.1.28
   H2O + Trehalose -> 2 D-glucose  (cytosol)
   Genes: A464_RS09115 or A464_RS17755
   KEGG R06103; MetaNetX MNXR95163

Genes: A464_RS17320, A464_RS18530, A464_RS17325, A464_RS17370, A464_RS17375, A464_RS03920, A464_RS01750, A464_RS02050, A464_RS08500, A464_RS21535, A464_RS10035, A464_RS10030, A464_RS09115, A464_RS17755